# Teichoic acid biosynthesis - Lysobacter capsici
KEGG pathway lcp00552
Organism: Lysobacter capsici (Prokaryotes > Bacteria > other Gammaproteobacteria > Lysobacter)
Genes are placed on KEGG's reference pathway by orthology. The organism may not use every step.
Class: Metabolism > Glycan biosynthesis and metabolism

Teichoic acids (TAs) are a class of cell surface glycopolymers found in the cell wall of Gram-positive bacteria. They are anionic polymers consisting of glycerol phosphate (GroP) or ribitol phosphate (RboP) repeat units linked by phosphodiester bonds. There are two types of teichoic acids: wall teichoic acid (WTA), which is attached to peptidoglycan by a disaccharide linkage unit, and lipoteichoic acid (LTA), which is attached to the plasma membrane by the Glc-DAG anchor. The repat units of both WTA and LTA may further be modified by glycosyl residues and/or D-alanine esters, generating structural variations.

Reactions
- di-trans,poly-cis-Undecaprenyl diphosphate => di-trans,poly-cis-Undecaprenyl phosphate. di-trans,poly-cis-Undecaprenyl diphosphate + H2O <=> di-trans,poly-cis-Undecaprenyl phosphate + Orthophosphate (R05627, EC 3.6.1.27). Catalysed by undecaprenyl-diphosphatase: LC55x_0203; undecaprenyl-diphosphatase: LC55x_3519.
- UDP-D-glucose + 1,2-Diacyl-sn-glycerol => alpha-Glc-DAG. UDP-D-glucose + 1,2-Diacyl-sn-glycerol <=> UDP + alpha-Glc-DAG (R12902, EC 2.4.1.337). Catalysed by 1,2-diacylglycerol 3-alpha-glucosyltransferase: LC55x_3094.
